Menaquinone biosynthesis in Lacipirellula limnantheis

Class: Quinol/quinone metabolism. Proteins placed by automatic annotation (unreviewed entries).

Sub-pathway: menaquinol from 1,4-dihydroxy-2-naphthoate
Step 2 of 2: demethylmenaquinone methyltransferase (EC 2.1.1.163). Genes: ubiE_4 (I41_41740, A0A517U2W9)
  a 2-demethylmenaquinol + S-adenosyl-L-methionine = a menaquinol + S-adenosyl-L-homocysteine + H(+) [RHEA:42640]

Not placed at a step:
Member: aminodeoxyfutalosine synthase (EC 2.5.1.120). Genes: mqnE_2 (I41_41710, A0A517U2W6)
  3-[(1-carboxyvinyl)-oxy]benzoate + S-adenosyl-L-methionine + H2O = 6-amino-6-deoxyfutalosine + hydrogencarbonate + L-methionine + H(+) [RHEA:33075]
Member: cyclic dehypoxanthinyl futalosine synthase (EC 1.21.98.1). Genes: mqnE_1 (I41_31040, A0A517TZW1)
  dehypoxanthine futalosine + S-adenosyl-L-methionine = cyclic dehypoxanthinylfutalosinate + 5'-deoxyadenosine + L-methionine + H(+) [RHEA:33083]
Member: 5,8-dihydroxy-2-naphthoate synthase (EC 4.1.99.29). Genes: mqnD (I41_14500, A0A517TV92)
  cyclic dehypoxanthinylfutalosinate = 1,4-dihydroxy-6-naphthoate + dihydroxyacetone [RHEA:33087]
Member: chorismate dehydratase (EC 4.2.1.151). Genes: mqnA (I41_31050, A0A517TZX8)
  chorismate = 3-[(1-carboxyvinyl)-oxy]benzoate + H2O [RHEA:40051]
